One subsystem of 7962 (GEMsforTrophicLevels), a genome-scale metabolic model of Cyprinus carpio: 31 reactions and 53 genes.

1. HMR_1568, EC 1.2.1.4, 1.2.1.5
   acetaldehyde + H2O + NAD+ -> acetate + 2 H+ + NADH  (cytosol)
   Genes: aldh3a2a or ENSCCRG00000006547 or ENSCCRG00000032369 or ENSCCRG00000032393 or ENSCCRG00000043579
   Evidence: PMID 11790142, 2060039, 2549038, 4387261, 8155713, 8328987

2. HMR_4087, EC 1.1.1.38, 1.1.1.39
   malate + NAD+ -> CO2 + NADH + pyruvate  (mitochondria)
   Genes: ENSCCRG00000001329 or ENSCCRG00000003287 or ENSCCRG00000003321 or ENSCCRG00000010387 or ENSCCRG00000031582
   Evidence: PMID 15989682, 16171388, 4407365, 4778267, 7757881, 8106447

3. HMR_4143, EC 6.4.1.1
   ATP + HCO3- + pyruvate -> ADP + H+ + OAA + Pi  (mitochondria)
   Genes: LOC122145671 or ENSCCRG00000015896
   Evidence: PMID 12437512, 7918683

4. HMR_4103, EC 4.1.1.32
   GTP + OAA -> CO2 + GDP + PEP  (mitochondria)
   Genes: ENSCCRG00000005929 or ENSCCRG00000020723
   Evidence: PMID 11851336, 14505680, 728402, 8325643, 8645161

5. HMR_4280, EC 1.1.1.27
   H+ + NADH + pyruvate <-> L-lactate + NAD+  (mitochondria)
   Genes: ENSCCRG00000000101 or ENSCCRG00000000107 or ENSCCRG00000000577 or ENSCCRG00000018831 or ENSCCRG00000031939 or ENSCCRG00000032457
   Evidence: PMID 12042361, 17045662, 7449128, 9927705, 18253497

6. HMR_4089, EC 1.1.1.38, 1.1.1.40
   malate + NADP+ -> CO2 + NADPH + pyruvate  (cytosol)
   Genes: ENSCCRG00000003468 or ENSCCRG00000046175
   Evidence: PMID 15989682, 16171388, 1935931, 4407365, 4778267, 7757881, 8106447

7. HMR_8512, EC 1.1.2.4
   D-lactate + NAD+ <-> H+ + NADH + pyruvate  (cytosol)
   Genes: ENSCCRG00000039481 or ENSCCRG00000039519

8. HMR_4091, EC 1.1.1.38, 1.1.1.40
   malate + NADP+ -> CO2 + NADPH + pyruvate  (mitochondria)
   Genes: ENSCCRG00000001329 or ENSCCRG00000003287 or ENSCCRG00000003321 or ENSCCRG00000010387 or ENSCCRG00000031582
   Evidence: PMID 15989682, 16171388, 1935931, 4407365, 4778267, 7757881, 8106447

9. HMR_4093, EC 3.1.2.1
   acetyl-CoA + H2O -> acetate + CoA + H+  (cytosol)
   Genes: ENSCCRG00000031855
   Evidence: PMID 11322891, 12545200, 16951743, 34392, 6151837, 7696329

10. HMR_4095, EC 3.1.2.1
   acetyl-CoA + H2O -> acetate + CoA + H+  (mitochondria)
   Genes: ENSCCRG00000031855
   Evidence: PMID 11322891, 12545200, 16951743, 34392, 6151837, 7696329

11. HMR_4101, EC 4.1.1.32
   GTP + OAA -> CO2 + GDP + PEP  (cytosol)
   Genes: pck1
   Evidence: PMID 11851336, 14505680, 728402, 8325643, 8645161

12. HMR_4193, EC 2.7.1.40
   CDP + H+ + PEP -> CTP + pyruvate  (cytosol)
   Genes: ENSCCRG00000003082 or ENSCCRG00000011458 or ENSCCRG00000043424 or ENSCCRG00000047888
   Evidence: PMID 1009117, 7154942

13. HMR_8506, EC 1.2.1.3
   H2O + lactaldehyde + NAD+ -> 2 H+ + L-lactate + NADH  (mitochondria)
   Genes: aldh3a2a or ENSCCRG00000010028 or ENSCCRG00000010924 or ENSCCRG00000031196 or ENSCCRG00000032369 or ENSCCRG00000032393 or ENSCCRG00000051262

14. HMR_8511, EC 3.1.2.6
   (R)-S-lactoylglutathione + H2O -> D-lactate + GSH + H+  (mitochondria)
   Genes: ENSCCRG00000033968 or ENSCCRG00000036098

15. HMR_8517, EC 4.2.3.3
   GAP -> methylglyoxal + Pi  (cytosol)

16. HMR_3853, EC 4.4.1.5
   GSH + methylglyoxal -> (R)-S-lactoylglutathione  (cytosol)
   Genes: ENSCCRG00000001395 or ENSCCRG00000049592

17. HMR_3857, EC 3.1.2.6
   (R)-S-lactoylglutathione + H2O -> D-lactate + GSH + H+  (cytosol)
   Genes: ENSCCRG00000033968 or ENSCCRG00000036098

18. (R)-Lactate:Ferricytochrome-C 2-Oxidoreductase, EC 1.1.2.4
   D-lactate [cytosol] + 2 ferricytochrome C [mitochondria] -> 2 ferrocytochrome C [mitochondria] + 2 H+ [cytosol] + pyruvate [cytosol]
   Genes: ENSCCRG00000024581 or ENSCCRG00000034577 or ENSCCRG00000039481 or ENSCCRG00000039519

19. HMR_8502, EC 1.1.1.1
   (R)-S-lactoylglutathione + H+ + NADH <-> D-lactaldehyde + GSH + NAD+  (cytosol)
   Genes: adhfe1

20. HMR_8504, EC 1.2.1.3
   D-lactaldehyde + H2O + NAD+ -> D-lactate + 2 H+ + NADH  (cytosol)
   Genes: aldh3a2a or ENSCCRG00000010028 or ENSCCRG00000010924 or ENSCCRG00000031196 or ENSCCRG00000032369 or ENSCCRG00000032393 or ENSCCRG00000051262

21. HMR_8509, EC 1.1.1.21, 1.1.1.2
   D-lactaldehyde + H+ + NADPH -> NADP+ + propane-1,2-diol  (cytosol)
   Genes: ENSCCRG00000001707 or ENSCCRG00000016111 or ENSCCRG00000048209

22. HMR_8507
   NAD+ + propane-1,2-diol -> D-lactaldehyde + H+ + NADH  (cytosol)
   Genes: adhfe1

23. HMR_8508
   NAD+ + propane-1,2-diol -> H+ + lactaldehyde + NADH  (cytosol)
   Genes: adhfe1

24. Propane-1, 2-Diol:NAD+ 1-Oxidoreductase, EC 1.1.1.21
   H+ + lactaldehyde + NADPH -> NADP+ + propane-1,2-diol  (cytosol)
   Genes: ENSCCRG00000001707 or ENSCCRG00000016111 or ENSCCRG00000048209

25. HMR_8503, EC 1.2.1.4, 1.2.1.5
   H2O + lactaldehyde + NAD+ -> 2 H+ + L-lactate + NADH  (cytosol)
   Genes: aldh3a2a or ENSCCRG00000006547 or ENSCCRG00000010028 or ENSCCRG00000010924 or ENSCCRG00000031196 or ENSCCRG00000032369 or ENSCCRG00000032393 or ENSCCRG00000043579

26. HMR_8514, EC 1.1.2.4
   2 ferricytochrome C [mitochondria] + L-lactate [cytosol] -> 2 ferrocytochrome C [mitochondria] + 2 H+ [cytosol] + pyruvate [cytosol]
   Genes: ENSCCRG00000024581 or ENSCCRG00000034577 or ENSCCRG00000039481 or ENSCCRG00000039519

27. HMR_3854, EC 1.1.1.21
   H+ + methylglyoxal + NADH -> lactaldehyde + NAD+  (cytosol)
   Genes: ENSCCRG00000001707 or ENSCCRG00000016111 or ENSCCRG00000048209

28. HMR_8497, EC 1.1.1.21, 1.1.1.2
   H+ + methylglyoxal + NADPH -> hydroxyacetone + NADP+  (cytosol)
   Genes: ENSCCRG00000001707 or ENSCCRG00000016111 or ENSCCRG00000048209

29. HMR_8500, EC 1.1.1.21, 1.1.1.2
   H+ + hydroxyacetone + NADPH -> NADP+ + propane-1,2-diol  (cytosol)
   Genes: ENSCCRG00000001707 or ENSCCRG00000016111 or ENSCCRG00000048209

30. HMR_8501, EC 1.1.1.79, 1.1.1.81
   H+ + methylglyoxal + NADPH -> D-lactaldehyde + NADP+  (cytosol)
   Genes: ENSCCRG00000045153

31. Lactaldehyde Dehydrogenase, Mitochondrial, EC 1.2.1.3
   H2O + NAD+ + D-lactaldehyde -> D-lactate + 2 H+ + NADH  (mitochondria)
   Genes: aldh3a2a or ENSCCRG00000013444 or aldh18a1 or ENSCCRG00000018152 or ENSCCRG00000018953 or ENSCCRG00000032369 or ENSCCRG00000032393 or ENSCCRG00000033778 or ENSCCRG00000035245 or ENSCCRG00000051179 or ENSCCRG00000051205 or ENSCCRG00000051262
   Evidence: PMID 15987839, 2296157, 6487654

Genes: aldh3a2a, ENSCCRG00000006547, ENSCCRG00000032369, ENSCCRG00000032393, ENSCCRG00000043579, ENSCCRG00000001395, ENSCCRG00000049592, ENSCCRG00000001707, ENSCCRG00000016111, ENSCCRG00000048209, ENSCCRG00000033968, ENSCCRG00000036098, ENSCCRG00000024581, ENSCCRG00000034577, ENSCCRG00000039481, ENSCCRG00000039519, ENSCCRG00000001329, ENSCCRG00000003287, ENSCCRG00000003321, ENSCCRG00000010387, ENSCCRG00000031582, ENSCCRG00000003468, ENSCCRG00000046175, ENSCCRG00000031855, pck1, ENSCCRG00000005929, ENSCCRG00000020723, LOC122145671, ENSCCRG00000015896, ENSCCRG00000003082, ENSCCRG00000011458, ENSCCRG00000043424, ENSCCRG00000047888, ENSCCRG00000045153, adhfe1, ENSCCRG00000010028, ENSCCRG00000010924, ENSCCRG00000031196, ENSCCRG00000051262, ENSCCRG00000000101, ENSCCRG00000000107, ENSCCRG00000000577, ENSCCRG00000018831, ENSCCRG00000031939, ENSCCRG00000032457, ENSCCRG00000013444, aldh18a1, ENSCCRG00000018152, ENSCCRG00000018953, ENSCCRG00000033778, ENSCCRG00000035245, ENSCCRG00000051179, ENSCCRG00000051205

Subsystem: Pyruvate metabolism